A KEGG organism pathway
Organism: Planktothrix agardhii (Prokaryotes > Bacteria > Cyanobacteriota > Planktothrix)
The steps and any description are KEGG's general ones. This genome's genes are matched to them by orthology.
Only part of this genome's gene assignments is listed here.

Genes
ligA (NIES204_15800): NAD-dependent DNA ligase LigA [K01972; EC 6.5.1.2]
NIES204_02080: DNA polymerase III, alpha subunit [K02337; EC 2.7.7.7]
NIES204_22140: nucleic acid-binding OB-fold tRNA/helicase-type protein [K02337; EC 2.7.7.7]
dnaN (NIES204_25990): DNA polymerase III beta subunit [K02338; EC 2.7.7.7]
holA (NIES204_11630): DNA polymerase III delta subunit [K02340; EC 2.7.7.7]
holB (NIES204_11830): DNA polymerase III delta prime subunit [K02341; EC 2.7.7.7]
NIES204_09710: DNA polymerase III, subunits gamma and tau [K02343; EC 2.7.7.7]
mutS (NIES204_10560): DNA mismatch repair protein MutS [K03555]
mutL (NIES204_00280): DNA mismatch repair protein MutL [K03572]
pcrA (NIES204_02660): ATP-dependent DNA helicase PcrA [K03657; EC 5.6.2.4]
NIES204_22150: UvrD/REP helicase [K03657; EC 5.6.2.4]
NIES204_23970: DNA adenine methylase [K06223; EC 2.1.1.72]
NIES204_44460: D12 class N6 adenine-specific DNA methyltransferase [K06223; EC 2.1.1.72]
NIES204_44470: D12 class N6 adenine-specific DNA methyltransferase [K06223; EC 2.1.1.72]
mutS2 (NIES204_31720): DNA mismatch repair protein MutS2 [K07456]
NIES204_30720: single-stranded-DNA-specific exonuclease RecJ [K07462; EC 3.1.-.-]

This pathway is Mismatch repair - Planktothrix agardhii.
KEGG pathway pagh03430
Class: Genetic Information Processing > Replication and repair

DNA mismatch repair (MMR) is a highly conserved biological pathway that plays a key role in maintaining genomic stability. MMR corrects DNA mismatches generated during DNA replication, thereby preventing mutations from becoming permanent in dividing cells. MMR also suppresses homologous recombination and was recently shown to play a role in DNA damage signaling. Defects in MMR are associated with genome-wide instability, predisposition to certain types of cancer including HNPCC, resistance to certain chemotherapeutic agents, and abnormalities in meiosis and sterility in mammalian systems. The Escherichia coli MMR pathway has been extensively studied and is well characterized. In E. coli, the mismatch-activated MutS-MutL-ATP complex licenses MutH to incise the nearest unmethylated GATC sequence. UvrD and an exonuclease generate a gap. This gap is filled by pol III and DNA ligase. The GATC sites are then methylated by Dam. Several human MMR proteins have been identified based on their homology to E. coli MMR proteins. These include human homologs of MutS and MutL. Although E. coli MutS and MutL proteins are homodimers, human MutS and MutL homologs are heterodimers. The role of hemimethylated dGATC sites as a signal for strand discrimination is not conserved from E. coli to human. Human MMR is presumed to be nick-directed in vivo, and is thought to discriminate daughter and template strands using a strand-specific nick.
